# OGLUM01G04560 targets (part 6 of 7)

Organism: Oryza glumaepatula
Source: PlantRegMap
Method: promoter scan with the factor's binding motif, no further support

Genes with the motif in their promoter, continued:
OGLUM08G06290, OGLUM08G06310, OGLUM08G06360, OGLUM08G06370, OGLUM08G06400, OGLUM08G06470, OGLUM08G06530, OGLUM08G06540, OGLUM08G06550, OGLUM08G06560, OGLUM08G06580, OGLUM08G06610, OGLUM08G06660, OGLUM08G06710, OGLUM08G06760, OGLUM08G06770, OGLUM08G06890, OGLUM08G06910, OGLUM08G06970, OGLUM08G07010, OGLUM08G07020, OGLUM08G07060, OGLUM08G07070, OGLUM08G07100, OGLUM08G07130,
OGLUM08G07190, OGLUM08G07250, OGLUM08G07260, OGLUM08G07280, OGLUM08G07310, OGLUM08G07350, OGLUM08G07370, OGLUM08G07380, OGLUM08G07390, OGLUM08G07450, OGLUM08G07510, OGLUM08G07540, OGLUM08G07610, OGLUM08G07630, OGLUM08G07640, OGLUM08G07660, OGLUM08G07670, OGLUM08G07720, OGLUM08G07730, OGLUM08G07760, OGLUM08G07780, OGLUM08G07790, OGLUM08G07800, OGLUM08G07830, OGLUM08G07850,
OGLUM08G07880, OGLUM08G07890, OGLUM08G07930, OGLUM08G07960, OGLUM08G07980, OGLUM08G08000, OGLUM08G08030, OGLUM08G08040, OGLUM08G08050, OGLUM08G08060, OGLUM08G08080, OGLUM08G08090, OGLUM08G08100, OGLUM08G08110, OGLUM08G08150, OGLUM08G08230, OGLUM08G08240, OGLUM08G08250, OGLUM08G08260, OGLUM08G08280, OGLUM08G08310, OGLUM08G08360, OGLUM08G08380, OGLUM08G08390, OGLUM08G08410,
OGLUM08G08420, OGLUM08G08430, OGLUM08G08460, OGLUM08G08470, OGLUM08G08480, OGLUM08G08490, OGLUM08G08500, OGLUM08G08560, OGLUM08G08580, OGLUM08G08610, OGLUM08G08660, OGLUM08G08700, OGLUM08G08730, OGLUM08G08740, OGLUM08G08770, OGLUM08G08790, OGLUM08G08830, OGLUM08G08850, OGLUM08G08870, OGLUM08G08890, OGLUM08G08900, OGLUM08G08910, OGLUM08G08920, OGLUM08G08940, OGLUM08G08980,
OGLUM08G08990, OGLUM08G09010, OGLUM08G09030, OGLUM08G09070, OGLUM08G09100, OGLUM08G09120, OGLUM08G09150, OGLUM08G09160, OGLUM08G09200, OGLUM08G09210, OGLUM08G09230, OGLUM08G09260, OGLUM08G09280, OGLUM08G09340, OGLUM08G09360, OGLUM08G09380, OGLUM08G09480, OGLUM08G09490, OGLUM08G09520, OGLUM08G09530, OGLUM08G09540, OGLUM08G09550, OGLUM08G09560, OGLUM08G09590, OGLUM08G09620,
OGLUM08G09650, OGLUM08G09680, OGLUM08G09710, OGLUM08G09760, OGLUM08G09790, OGLUM08G09820, OGLUM08G09830, OGLUM08G09840, OGLUM08G09870, OGLUM08G09910, OGLUM08G09930, OGLUM08G09940, OGLUM08G09960, OGLUM08G09970, OGLUM08G10000, OGLUM08G10010, OGLUM08G10020, OGLUM08G10040, OGLUM08G10120, OGLUM08G10160, OGLUM08G10170, OGLUM08G10190, OGLUM08G10240, OGLUM08G10250, OGLUM08G10260,
OGLUM08G10330, OGLUM08G10370, OGLUM08G10440, OGLUM08G10460, OGLUM08G10480, OGLUM08G10490, OGLUM08G10500, OGLUM08G10510, OGLUM08G10530, OGLUM08G10610, OGLUM08G10620, OGLUM08G10640, OGLUM08G10660, OGLUM08G10670, OGLUM08G10680, OGLUM08G10730, OGLUM08G10740, OGLUM08G10750, OGLUM08G10760, OGLUM08G10830, OGLUM08G10840, OGLUM08G10860, OGLUM08G10870, OGLUM08G10880, OGLUM08G10890,
OGLUM08G10940, OGLUM08G11000, OGLUM08G11010, OGLUM08G11020, OGLUM08G11050, OGLUM08G11090, OGLUM08G11110, OGLUM08G11130, OGLUM08G11160, OGLUM08G11210, OGLUM08G11220, OGLUM08G11230, OGLUM08G11250, OGLUM08G11290, OGLUM08G11330, OGLUM08G11340, OGLUM08G11350, OGLUM08G11360, OGLUM08G11400, OGLUM08G11420, OGLUM08G11440, OGLUM08G11450, OGLUM08G11470, OGLUM08G11530, OGLUM08G11540,
OGLUM08G11550, OGLUM08G11570, OGLUM08G11590, OGLUM08G11700, OGLUM08G11790, OGLUM08G11800, OGLUM08G11820, OGLUM08G11830, OGLUM08G11840, OGLUM08G11870, OGLUM08G11910, OGLUM08G11920, OGLUM08G11930, OGLUM08G11940, OGLUM08G11950, OGLUM08G11960, OGLUM08G12000, OGLUM08G12050, OGLUM08G12070, OGLUM08G12100, OGLUM08G12110, OGLUM08G12130, OGLUM08G12150, OGLUM08G12180, OGLUM08G12190,
OGLUM08G12200, OGLUM08G12260, OGLUM08G12300, OGLUM08G12310, OGLUM08G12340, OGLUM08G12370, OGLUM08G12410, OGLUM08G12420, OGLUM08G12450, OGLUM08G12470, OGLUM08G12520, OGLUM08G12530, OGLUM08G12540, OGLUM08G12550, OGLUM08G12600, OGLUM08G12620, OGLUM08G12760, OGLUM08G12810, OGLUM08G12820, OGLUM08G12920, OGLUM08G13000, OGLUM08G13010, OGLUM08G13020, OGLUM08G13040, OGLUM08G13110,
OGLUM08G13140, OGLUM08G13210, OGLUM08G13220, OGLUM08G13240, OGLUM08G13250, OGLUM08G13290, OGLUM08G13330, OGLUM08G13350, OGLUM08G13360, OGLUM08G13380, OGLUM08G13390, OGLUM08G13440, OGLUM08G13460, OGLUM08G13560, OGLUM08G13690, OGLUM08G13700, OGLUM08G13730, OGLUM08G13770, OGLUM08G13820, OGLUM08G13880, OGLUM08G13890, OGLUM08G13910, OGLUM08G13920, OGLUM08G13940, OGLUM08G13980,
OGLUM08G14000, OGLUM08G14020, OGLUM08G14040, OGLUM08G14090, OGLUM08G14130, OGLUM08G14170, OGLUM08G14180, OGLUM08G14210, OGLUM08G14230, OGLUM08G14240, OGLUM08G14280, OGLUM08G14320, OGLUM08G14370, OGLUM08G14460, OGLUM08G14490, OGLUM08G14540, OGLUM08G14640, OGLUM08G14700, OGLUM08G14710, OGLUM08G14720, OGLUM08G14730, OGLUM08G14740, OGLUM08G14750, OGLUM08G14810, OGLUM08G14820,
OGLUM08G14830, OGLUM08G14850, OGLUM08G14880, OGLUM08G14940, OGLUM08G14950, OGLUM08G14960, OGLUM08G14970, OGLUM08G14990, OGLUM08G15000, OGLUM08G15020, OGLUM08G15070, OGLUM08G15090, OGLUM08G15120, OGLUM08G15160, OGLUM08G15170, OGLUM08G15210, OGLUM08G15220, OGLUM08G15270, OGLUM08G15290, OGLUM08G15310, OGLUM08G15350, OGLUM08G15390, OGLUM08G15410, OGLUM08G15420, OGLUM08G15430,
OGLUM08G15460, OGLUM08G15480, OGLUM08G15500, OGLUM08G15510, OGLUM08G15520, OGLUM08G15530, OGLUM08G15550, OGLUM08G15560, OGLUM08G15570, OGLUM08G15600, OGLUM08G15610, OGLUM08G15680, OGLUM08G15690, OGLUM08G15700, OGLUM08G15730, OGLUM08G15740, OGLUM08G15760, OGLUM08G15790, OGLUM08G15860, OGLUM08G15930, OGLUM08G15960, OGLUM08G15980, OGLUM08G15990, OGLUM08G16010, OGLUM08G16020,
OGLUM08G16030, OGLUM08G16080, OGLUM08G16090, OGLUM08G16130, OGLUM08G16160, OGLUM08G16170, OGLUM08G16180, OGLUM08G16190, OGLUM08G16220, OGLUM08G16320, OGLUM08G16380, OGLUM08G16390, OGLUM08G16400, OGLUM08G16410, OGLUM08G16440, OGLUM08G16470, OGLUM08G16480, OGLUM08G16500, OGLUM08G16520, OGLUM08G16530, OGLUM08G16570, OGLUM08G16580, OGLUM08G16600, OGLUM08G16620, OGLUM08G16640,
OGLUM08G16660, OGLUM08G16700, OGLUM08G16740, OGLUM08G16810, OGLUM08G16820, OGLUM08G16830, OGLUM08G16860, OGLUM08G16880, OGLUM08G16910, OGLUM08G16940, OGLUM08G16950, OGLUM08G16960, OGLUM08G16990, OGLUM08G17000, OGLUM08G17040, OGLUM08G17050, OGLUM08G17070, OGLUM08G17130, OGLUM08G17140, OGLUM08G17190, OGLUM08G17230, OGLUM08G17260, OGLUM08G17270, OGLUM08G17290, OGLUM08G17310,
OGLUM08G17320, OGLUM08G17330, OGLUM08G17340, OGLUM08G17350, OGLUM08G17360, OGLUM08G17390, OGLUM08G17500, OGLUM08G17510, OGLUM08G17540, OGLUM08G17550, OGLUM08G17560, OGLUM08G17570, OGLUM08G17610, OGLUM08G17640, OGLUM08G17670, OGLUM08G17710, OGLUM08G17730, OGLUM08G17760, OGLUM08G17770, OGLUM08G17860, OGLUM08G17880, OGLUM08G17890, OGLUM08G17910, OGLUM08G17930, OGLUM08G17950,
OGLUM08G17970, OGLUM08G17980, OGLUM08G18010, OGLUM08G18020, OGLUM08G18080, OGLUM08G18100, OGLUM08G18130, OGLUM08G18210, OGLUM08G18230, OGLUM08G18260, OGLUM08G18270, OGLUM08G18280, OGLUM08G18290, OGLUM08G18330, OGLUM08G18340, OGLUM08G18380, OGLUM08G18390, OGLUM08G18440, OGLUM08G18510, OGLUM08G18520, OGLUM08G18540, OGLUM08G18590, OGLUM08G18610, OGLUM08G18620, OGLUM08G18630,
OGLUM08G18650, OGLUM08G18660, OGLUM08G18670, OGLUM08G18720, OGLUM08G18730, OGLUM08G18780, OGLUM08G18790, OGLUM08G18800, OGLUM08G18810, OGLUM08G18830, OGLUM08G18850, OGLUM08G18880, OGLUM08G18940, OGLUM08G18980, OGLUM08G18990, OGLUM08G19020, OGLUM08G19030, OGLUM08G19050, OGLUM08G19070, OGLUM08G19090, OGLUM08G19100, OGLUM08G19190, OGLUM08G19200, OGLUM08G19210, OGLUM08G19270,
OGLUM08G19300, OGLUM08G19370, OGLUM08G19390, OGLUM08G19410, OGLUM08G19420, OGLUM08G19430, OGLUM08G19440, OGLUM08G19500, OGLUM08G19520, OGLUM08G19550, OGLUM08G19610, OGLUM08G19620, OGLUM08G19630, OGLUM08G19640, OGLUM08G19710, OGLUM08G19760, OGLUM08G19780, OGLUM08G19790, OGLUM08G19840, OGLUM08G19890, OGLUM08G19910, OGLUM08G19940, OGLUM08G19990, OGLUM08G20010, OGLUM08G20030,
OGLUM08G20040, OGLUM08G20050, OGLUM08G20090, OGLUM08G20100, OGLUM08G20180, OGLUM08G20190, OGLUM08G20220, OGLUM08G20230, OGLUM08G20280, OGLUM08G20330, OGLUM08G20350, OGLUM08G20370, OGLUM08G20380, OGLUM08G20410, OGLUM08G20460, OGLUM08G20470, OGLUM08G20490, OGLUM08G20500, OGLUM08G20510, OGLUM08G20530, OGLUM08G20540, OGLUM08G20560, OGLUM08G20570, OGLUM08G20580, OGLUM08G20630,
OGLUM08G20730, OGLUM08G20750, OGLUM08G20770, OGLUM08G20840, OGLUM08G20850, OGLUM08G20860, OGLUM08G20870, OGLUM08G20890, OGLUM08G20910, OGLUM08G20920, OGLUM08G20940, OGLUM08G20950, OGLUM08G20970, OGLUM08G20990, OGLUM08G21020, OGLUM08G21030, OGLUM08G21050, OGLUM08G21080, OGLUM08G21100, OGLUM08G21110, OGLUM08G21130, OGLUM08G21140, OGLUM08G21150, OGLUM08G21170, OGLUM08G21230,
OGLUM08G21250, OGLUM08G21260, OGLUM08G21300, OGLUM08G21320, OGLUM08G21340, OGLUM08G21350, OGLUM08G21360, OGLUM08G21420, OGLUM08G21430, OGLUM08G21440, OGLUM08G21520, OGLUM08G21530, OGLUM08G21550, OGLUM08G21560, OGLUM08G21580, OGLUM08G21600, OGLUM08G21660, OGLUM08G21690, OGLUM08G21720, OGLUM08G21730, OGLUM08G21740, OGLUM08G21750, OGLUM08G21770, OGLUM08G21780, OGLUM08G21790,
OGLUM08G21820, OGLUM08G21830, OGLUM08G21840, OGLUM08G21850, OGLUM08G21900, OGLUM08G21950, OGLUM08G21960, OGLUM08G21970, OGLUM08G22010, OGLUM08G22020, OGLUM08G22030, OGLUM08G22040, OGLUM08G22050, OGLUM08G22060, OGLUM08G22070, OGLUM08G22080, OGLUM08G22110, OGLUM08G22160, OGLUM08G22260, OGLUM08G22280, OGLUM08G22290, OGLUM08G22310, OGLUM08G22320, OGLUM08G22330, OGLUM08G22350,
OGLUM08G22380, OGLUM08G22400, OGLUM08G22410, OGLUM08G22460, OGLUM08G22490, OGLUM08G22500, OGLUM08G22520, OGLUM08G22560, OGLUM08G22590, OGLUM08G22600, OGLUM08G22610, OGLUM08G22630, OGLUM08G22650, OGLUM08G22680, OGLUM08G22690, OGLUM08G22720, OGLUM08G22730, OGLUM08G22750, OGLUM08G22850, OGLUM08G22860, OGLUM08G22870, OGLUM08G22880, OGLUM08G22900, OGLUM08G22910, OGLUM08G22920,
OGLUM08G23040, OGLUM08G23050, OGLUM08G23060, OGLUM08G23070, OGLUM08G23120, OGLUM08G23150, OGLUM08G23200, OGLUM08G23210, OGLUM08G23220, OGLUM08G23260, OGLUM08G23320, OGLUM08G23330, OGLUM08G23340, OGLUM08G23390, OGLUM08G23410, OGLUM08G23420, OGLUM08G23490, OGLUM08G23510, OGLUM08G23640, OGLUM08G23650, OGLUM08G23660, OGLUM08G23680, OGLUM08G23690, OGLUM08G23720, OGLUM08G23730,
OGLUM08G23750, OGLUM08G23760, OGLUM08G23770, OGLUM08G23780, OGLUM08G23790, OGLUM08G23830, OGLUM08G23850, OGLUM08G23880, OGLUM08G23890, OGLUM08G23970, OGLUM08G23980, OGLUM08G24080, OGLUM08G24090, OGLUM08G24150, OGLUM08G24180, OGLUM08G24190, OGLUM08G24200, OGLUM08G24220, OGLUM08G24240, OGLUM08G24270, OGLUM08G24290, OGLUM08G24300, OGLUM08G24580, OGLUM08G24590, OGLUM08G24600,
OGLUM08G24610, OGLUM08G24640, OGLUM08G24650, OGLUM08G24700, OGLUM08G24710, OGLUM08G24730, OGLUM08G24740, OGLUM08G24760, OGLUM08G24770, OGLUM08G24790, OGLUM08G24810, OGLUM08G24820, OGLUM08G24840, OGLUM08G24850, OGLUM08G24870, OGLUM08G24920, OGLUM08G24930, OGLUM08G24960, OGLUM08G24980, OGLUM08G24990, OGLUM08G25000, OGLUM08G25040, OGLUM08G25060, OGLUM08G25150, OGLUM08G25190,
OGLUM08G25220, OGLUM08G25250, OGLUM08G25270, OGLUM08G25290, OGLUM08G25360, OGLUM08G25370, OGLUM08G25390, OGLUM08G25400, OGLUM08G25410, OGLUM08G25440, OGLUM08G25500, OGLUM08G25510, OGLUM08G25520, OGLUM08G25530, OGLUM08G25540, OGLUM08G25560, OGLUM08G25570, OGLUM09G00030, OGLUM09G00040, OGLUM09G00050, OGLUM09G00060, OGLUM09G00120, OGLUM09G00160, OGLUM09G00170, OGLUM09G00180,
OGLUM09G00240, OGLUM09G00250, OGLUM09G00290, OGLUM09G00330, OGLUM09G00360, OGLUM09G00390, OGLUM09G00430, OGLUM09G00450, OGLUM09G00470, OGLUM09G00490, OGLUM09G00500, OGLUM09G00510, OGLUM09G00530, OGLUM09G00560, OGLUM09G00570, OGLUM09G00700, OGLUM09G00710, OGLUM09G00760, OGLUM09G00780, OGLUM09G00810, OGLUM09G00830, OGLUM09G00840, OGLUM09G00850, OGLUM09G00860, OGLUM09G00870,
OGLUM09G00880, OGLUM09G00900, OGLUM09G00930, OGLUM09G00980, OGLUM09G01000, OGLUM09G01030, OGLUM09G01040, OGLUM09G01050, OGLUM09G01060, OGLUM09G01070, OGLUM09G01130, OGLUM09G01140, OGLUM09G01190, OGLUM09G01210, OGLUM09G01260, OGLUM09G01280, OGLUM09G01300, OGLUM09G01310, OGLUM09G01330, OGLUM09G01380, OGLUM09G01430, OGLUM09G01480, OGLUM09G01490, OGLUM09G01500, OGLUM09G01520,
OGLUM09G01640, OGLUM09G01740, OGLUM09G01780, OGLUM09G01800, OGLUM09G01810, OGLUM09G01830, OGLUM09G01840, OGLUM09G01850, OGLUM09G01860, OGLUM09G01880, OGLUM09G01910, OGLUM09G01920, OGLUM09G01970, OGLUM09G01980, OGLUM09G02010, OGLUM09G02030, OGLUM09G02050, OGLUM09G02080, OGLUM09G02090, OGLUM09G02100, OGLUM09G02110, OGLUM09G02140, OGLUM09G02190, OGLUM09G02200, OGLUM09G02260,
OGLUM09G02280, OGLUM09G02290, OGLUM09G02360, OGLUM09G02400, OGLUM09G02450, OGLUM09G02460, OGLUM09G02480, OGLUM09G02500, OGLUM09G02580, OGLUM09G02590, OGLUM09G02630, OGLUM09G02640, OGLUM09G02690, OGLUM09G02700, OGLUM09G02730, OGLUM09G02750, OGLUM09G02770, OGLUM09G02780, OGLUM09G02810, OGLUM09G02940, OGLUM09G02960, OGLUM09G02980, OGLUM09G02990, OGLUM09G03030, OGLUM09G03070,
OGLUM09G03090, OGLUM09G03100, OGLUM09G03110, OGLUM09G03150, OGLUM09G03160, OGLUM09G03180, OGLUM09G03200, OGLUM09G03250, OGLUM09G03300, OGLUM09G03310, OGLUM09G03360, OGLUM09G03400, OGLUM09G03410, OGLUM09G03440, OGLUM09G03460, OGLUM09G03500, OGLUM09G03520, OGLUM09G03550, OGLUM09G03560, OGLUM09G03570, OGLUM09G03640, OGLUM09G03650, OGLUM09G03680, OGLUM09G03690, OGLUM09G03700,
OGLUM09G03720, OGLUM09G03730, OGLUM09G03750, OGLUM09G03760, OGLUM09G03770, OGLUM09G03780, OGLUM09G03790, OGLUM09G03810, OGLUM09G03820, OGLUM09G03840, OGLUM09G03850, OGLUM09G03860, OGLUM09G03870, OGLUM09G03880, OGLUM09G03940, OGLUM09G03960, OGLUM09G03970, OGLUM09G04010, OGLUM09G04040, OGLUM09G04050, OGLUM09G04090, OGLUM09G04100, OGLUM09G04110, OGLUM09G04170, OGLUM09G04210,
OGLUM09G04240, OGLUM09G04300, OGLUM09G04330, OGLUM09G04340, OGLUM09G04380, OGLUM09G04390, OGLUM09G04460, OGLUM09G04520, OGLUM09G04530, OGLUM09G04540, OGLUM09G04550, OGLUM09G04570, OGLUM09G04590, OGLUM09G04600, OGLUM09G04620, OGLUM09G04630, OGLUM09G04640, OGLUM09G04670, OGLUM09G04680, OGLUM09G04690, OGLUM09G04700, OGLUM09G04710, OGLUM09G04730, OGLUM09G04810, OGLUM09G04830,
OGLUM09G04840, OGLUM09G04910, OGLUM09G04990, OGLUM09G05010, OGLUM09G05030, OGLUM09G05040, OGLUM09G05090, OGLUM09G05100, OGLUM09G05120, OGLUM09G05140, OGLUM09G05150, OGLUM09G05160, OGLUM09G05180, OGLUM09G05200, OGLUM09G05220, OGLUM09G05250, OGLUM09G05260, OGLUM09G05290, OGLUM09G05300, OGLUM09G05450, OGLUM09G05470, OGLUM09G05480, OGLUM09G05530, OGLUM09G05550, OGLUM09G05560,
OGLUM09G05620, OGLUM09G05640, OGLUM09G05660, OGLUM09G05670, OGLUM09G05680, OGLUM09G05730, OGLUM09G05770, OGLUM09G05780, OGLUM09G05800, OGLUM09G05840, OGLUM09G05900, OGLUM09G05920, OGLUM09G06010, OGLUM09G06020, OGLUM09G06030, OGLUM09G06040, OGLUM09G06060, OGLUM09G06100, OGLUM09G06110, OGLUM09G06120, OGLUM09G06170, OGLUM09G06190, OGLUM09G06200, OGLUM09G06210, OGLUM09G06240,
OGLUM09G06250, OGLUM09G06260, OGLUM09G06270, OGLUM09G06290, OGLUM09G06340, OGLUM09G06370, OGLUM09G06390, OGLUM09G06400, OGLUM09G06460, OGLUM09G06470, OGLUM09G06540, OGLUM09G06570, OGLUM09G06600, OGLUM09G06610, OGLUM09G06680, OGLUM09G06690, OGLUM09G06700, OGLUM09G06710, OGLUM09G06720, OGLUM09G06730, OGLUM09G06760, OGLUM09G06770, OGLUM09G06780, OGLUM09G06800, OGLUM09G06940,
OGLUM09G06950, OGLUM09G07030, OGLUM09G07150, OGLUM09G07200, OGLUM09G07210, OGLUM09G07220, OGLUM09G07280, OGLUM09G07310, OGLUM09G07340, OGLUM09G07370, OGLUM09G07470, OGLUM09G07530, OGLUM09G07570, OGLUM09G07590, OGLUM09G07660, OGLUM09G07670, OGLUM09G07680, OGLUM09G07700, OGLUM09G07710, OGLUM09G07720, OGLUM09G07740, OGLUM09G07760, OGLUM09G07790, OGLUM09G07810, OGLUM09G07820,
OGLUM09G07830, OGLUM09G07840, OGLUM09G07860, OGLUM09G07880, OGLUM09G07930, OGLUM09G07950, OGLUM09G07980, OGLUM09G08030, OGLUM09G08060, OGLUM09G08070, OGLUM09G08110, OGLUM09G08120, OGLUM09G08150, OGLUM09G08180, OGLUM09G08190, OGLUM09G08200, OGLUM09G08210, OGLUM09G08220, OGLUM09G08230, OGLUM09G08320, OGLUM09G08440, OGLUM09G08460, OGLUM09G08470, OGLUM09G08500, OGLUM09G08550,
OGLUM09G08560, OGLUM09G08570, OGLUM09G08590, OGLUM09G08610, OGLUM09G08620, OGLUM09G08630, OGLUM09G08640, OGLUM09G08650, OGLUM09G08680, OGLUM09G08700, OGLUM09G08740, OGLUM09G08780, OGLUM09G08800, OGLUM09G08810, OGLUM09G08830, OGLUM09G08850, OGLUM09G08870, OGLUM09G08880, OGLUM09G08910, OGLUM09G08930, OGLUM09G08940, OGLUM09G08960, OGLUM09G08990, OGLUM09G09000, OGLUM09G09040,
OGLUM09G09060, OGLUM09G09080, OGLUM09G09090, OGLUM09G09100, OGLUM09G09110, OGLUM09G09120, OGLUM09G09130, OGLUM09G09180, OGLUM09G09190, OGLUM09G09230, OGLUM09G09250, OGLUM09G09270, OGLUM09G09340, OGLUM09G09350, OGLUM09G09380, OGLUM09G09390, OGLUM09G09400, OGLUM09G09460, OGLUM09G09500, OGLUM09G09510, OGLUM09G09580, OGLUM09G09590, OGLUM09G09600, OGLUM09G09610, OGLUM09G09620,
OGLUM09G09640, OGLUM09G09700, OGLUM09G09710, OGLUM09G09720, OGLUM09G09770, OGLUM09G09780, OGLUM09G09810, OGLUM09G09830, OGLUM09G09910, OGLUM09G09970, OGLUM09G09990, OGLUM09G10010, OGLUM09G10050, OGLUM09G10060, OGLUM09G10100, OGLUM09G10140, OGLUM09G10160, OGLUM09G10170, OGLUM09G10190, OGLUM09G10230, OGLUM09G10300, OGLUM09G10310, OGLUM09G10330, OGLUM09G10340, OGLUM09G10350,
OGLUM09G10360, OGLUM09G10370, OGLUM09G10390, OGLUM09G10400, OGLUM09G10430, OGLUM09G10450, OGLUM09G10470, OGLUM09G10490, OGLUM09G10500, OGLUM09G10520, OGLUM09G10530, OGLUM09G10580, OGLUM09G10620, OGLUM09G10630, OGLUM09G10670, OGLUM09G10680, OGLUM09G10690, OGLUM09G10710, OGLUM09G10730, OGLUM09G10750, OGLUM09G10760, OGLUM09G10780, OGLUM09G10800, OGLUM09G10820, OGLUM09G10840,
OGLUM09G10850, OGLUM09G10890, OGLUM09G10900, OGLUM09G10910, OGLUM09G10920, OGLUM09G10940, OGLUM09G10950, OGLUM09G10960, OGLUM09G10970, OGLUM09G10980, OGLUM09G11030, OGLUM09G11110, OGLUM09G11120, OGLUM09G11130, OGLUM09G11220, OGLUM09G11230, OGLUM09G11240, OGLUM09G11280, OGLUM09G11290, OGLUM09G11310, OGLUM09G11320, OGLUM09G11330, OGLUM09G11370, OGLUM09G11390, OGLUM09G11400,
OGLUM09G11410, OGLUM09G11470, OGLUM09G11490, OGLUM09G11560, OGLUM09G11570, OGLUM09G11590, OGLUM09G11630, OGLUM09G11660, OGLUM09G11700, OGLUM09G11730, OGLUM09G11750, OGLUM09G11760, OGLUM09G11770, OGLUM09G11790, OGLUM09G11820, OGLUM09G11830, OGLUM09G11850, OGLUM09G11900, OGLUM09G11910, OGLUM09G11920, OGLUM09G11960, OGLUM09G11970, OGLUM09G11990, OGLUM09G12000, OGLUM09G12020,
OGLUM09G12050, OGLUM09G12060, OGLUM09G12090, OGLUM09G12130, OGLUM09G12220, OGLUM09G12260, OGLUM09G12280, OGLUM09G12300, OGLUM09G12330, OGLUM09G12340, OGLUM09G12350, OGLUM09G12360, OGLUM09G12370, OGLUM09G12380, OGLUM09G12390, OGLUM09G12410, OGLUM09G12440, OGLUM09G12450, OGLUM09G12500, OGLUM09G12510, OGLUM09G12530, OGLUM09G12550, OGLUM09G12570, OGLUM09G12620, OGLUM09G12630,
OGLUM09G12640, OGLUM09G12650, OGLUM09G12660, OGLUM09G12670, OGLUM09G12730, OGLUM09G12760, OGLUM09G12840, OGLUM09G12870, OGLUM09G12930, OGLUM09G12950, OGLUM09G12960, OGLUM09G12980, OGLUM09G12990, OGLUM09G13000, OGLUM09G13080, OGLUM09G13090, OGLUM09G13180, OGLUM09G13190, OGLUM09G13260, OGLUM09G13270, OGLUM09G13330, OGLUM09G13340, OGLUM09G13420, OGLUM09G13430, OGLUM09G13440,
OGLUM09G13530, OGLUM09G13540, OGLUM09G13550, OGLUM09G13590, OGLUM09G13600, OGLUM09G13610, OGLUM09G13620, OGLUM09G13650, OGLUM09G13690, OGLUM09G13700, OGLUM09G13720, OGLUM09G13730, OGLUM09G13760, OGLUM09G13790, OGLUM09G13830, OGLUM09G13880, OGLUM09G13900, OGLUM09G13950, OGLUM09G13970, OGLUM09G13990, OGLUM09G14060, OGLUM09G14100, OGLUM09G14130, OGLUM09G14140, OGLUM09G14190,
OGLUM09G14240, OGLUM09G14270, OGLUM09G14280, OGLUM09G14290, OGLUM09G14310, OGLUM09G14320, OGLUM09G14330, OGLUM09G14370, OGLUM09G14380, OGLUM09G14420, OGLUM09G14440, OGLUM09G14450, OGLUM09G14460, OGLUM09G14470, OGLUM09G14480, OGLUM09G14500, OGLUM09G14510, OGLUM09G14520, OGLUM09G14530, OGLUM09G14540, OGLUM09G14590, OGLUM09G14600, OGLUM09G14620, OGLUM09G14640, OGLUM09G14680,
OGLUM09G14690, OGLUM09G14720, OGLUM09G14730, OGLUM09G14750, OGLUM09G14780, OGLUM09G14820, OGLUM09G14830, OGLUM09G14870, OGLUM09G14920, OGLUM09G14940, OGLUM09G14960, OGLUM09G14970, OGLUM09G14980, OGLUM09G15010, OGLUM09G15060, OGLUM09G15080, OGLUM09G15090, OGLUM09G15120, OGLUM09G15190, OGLUM09G15260, OGLUM09G15300, OGLUM09G15310, OGLUM09G15320, OGLUM09G15340, OGLUM09G15350,
OGLUM09G15380, OGLUM09G15420, OGLUM09G15430, OGLUM09G15440, OGLUM09G15460, OGLUM09G15470, OGLUM09G15490, OGLUM09G15510, OGLUM09G15530, OGLUM09G15540, OGLUM09G15570, OGLUM09G15600, OGLUM09G15620, OGLUM09G15640, OGLUM09G15650, OGLUM09G15690, OGLUM09G15730, OGLUM09G15750, OGLUM09G15780, OGLUM09G15840, OGLUM09G15850, OGLUM09G15880, OGLUM09G15900, OGLUM09G15910, OGLUM09G15920,
OGLUM09G15930, OGLUM09G15950, OGLUM09G15960, OGLUM09G15970, OGLUM09G15980, OGLUM09G15990, OGLUM09G16000, OGLUM09G16020, OGLUM09G16030, OGLUM09G16040, OGLUM09G16050, OGLUM09G16060, OGLUM09G16070, OGLUM09G16080, OGLUM09G16090, OGLUM09G16100, OGLUM09G16110, OGLUM09G16120, OGLUM09G16130, OGLUM09G16140, OGLUM09G16150, OGLUM09G16160, OGLUM09G16180, OGLUM09G16190, OGLUM09G16200,
OGLUM09G16230, OGLUM09G16240, OGLUM09G16250, OGLUM09G16260, OGLUM09G16320, OGLUM09G16380, OGLUM09G16400, OGLUM09G16500, OGLUM09G16510, OGLUM09G16550, OGLUM09G16580, OGLUM09G16630, OGLUM09G16700, OGLUM09G16730, OGLUM09G16780, OGLUM09G16790, OGLUM09G16800, OGLUM09G16890, OGLUM09G16900, OGLUM09G16950, OGLUM09G16960, OGLUM09G16990, OGLUM09G17030, OGLUM09G17040, OGLUM09G17080,
OGLUM09G17090, OGLUM09G17100, OGLUM09G17120, OGLUM09G17140, OGLUM09G17150, OGLUM09G17160, OGLUM09G17170, OGLUM09G17180, OGLUM09G17220, OGLUM09G17230, OGLUM09G17250, OGLUM09G17280, OGLUM09G17290, OGLUM09G17300, OGLUM09G17320, OGLUM09G17330, OGLUM09G17360, OGLUM09G17380, OGLUM09G17410, OGLUM09G17510, OGLUM09G17520, OGLUM09G17530, OGLUM09G17540, OGLUM09G17550, OGLUM09G17560,
OGLUM09G17600, OGLUM09G17630, OGLUM09G17640, OGLUM09G17650, OGLUM09G17670, OGLUM09G17680, OGLUM09G17700, OGLUM09G17720, OGLUM09G17730, OGLUM09G17750, OGLUM09G17770, OGLUM09G17780, OGLUM09G17790, OGLUM09G17800, OGLUM09G17810, OGLUM09G17820, OGLUM09G17830, OGLUM09G17850, OGLUM09G17860, OGLUM09G17900, OGLUM09G17950, OGLUM09G18000, OGLUM09G18010, OGLUM09G18020, OGLUM09G18030,
OGLUM09G18040, OGLUM09G18050, OGLUM09G18090, OGLUM09G18110, OGLUM09G18120, OGLUM09G18130, OGLUM09G18150, OGLUM09G18170, OGLUM09G18190, OGLUM09G18210, OGLUM09G18240, OGLUM09G18280, OGLUM09G18320, OGLUM09G18330, OGLUM09G18360, OGLUM09G18370, OGLUM09G18380, OGLUM09G18470, OGLUM09G18480, OGLUM09G18490, OGLUM09G18510, OGLUM09G18520, OGLUM09G18540, OGLUM09G18550, OGLUM09G18570,
OGLUM09G18610, OGLUM09G18630, OGLUM09G18640, OGLUM09G18680, OGLUM09G18690, OGLUM09G18700, OGLUM09G18710, OGLUM09G18730, OGLUM09G18750, OGLUM09G18760, OGLUM09G18790, OGLUM09G18800, OGLUM09G18880, OGLUM09G18930, OGLUM09G18950, OGLUM09G18960, OGLUM09G18970, OGLUM09G19020, OGLUM09G19080, OGLUM09G19110, OGLUM09G19120, OGLUM09G19140, OGLUM09G19170, OGLUM09G19200, OGLUM09G19250,
OGLUM09G19270, OGLUM09G19290, OGLUM09G19330, OGLUM09G19420, OGLUM09G19450, OGLUM09G19490, OGLUM09G19510, OGLUM09G19540, OGLUM09G19550, OGLUM09G19570, OGLUM09G19590, OGLUM09G19610, OGLUM09G19620, OGLUM09G19640, OGLUM09G19660, OGLUM09G19670, OGLUM09G19690, OGLUM09G19700, OGLUM09G19710, OGLUM09G19750, OGLUM09G19760, OGLUM09G19770, OGLUM09G19780, OGLUM09G19800, OGLUM09G19850,
OGLUM09G19870, OGLUM09G19880, OGLUM09G19900, OGLUM09G19970, OGLUM09G19990, OGLUM09G20020, OGLUM09G20050, OGLUM09G20060, OGLUM09G20070, OGLUM09G20080, OGLUM09G20090, OGLUM09G20130, OGLUM09G20150, OGLUM09G20210, OGLUM09G20250, OGLUM09G20260, OGLUM09G20270, OGLUM09G20280, OGLUM09G20300, OGLUM09G20330, OGLUM09G20340, OGLUM09G20420, OGLUM09G20450, OGLUM09G20460, OGLUM09G20500,
OGLUM09G20520, OGLUM09G20540, OGLUM09G20580, OGLUM09G20600, OGLUM09G20630, OGLUM09G20650, OGLUM09G20670, OGLUM09G20680, OGLUM09G20690, OGLUM09G20730, OGLUM09G20750, OGLUM09G20760, OGLUM09G20790, OGLUM09G20800, OGLUM09G20810, OGLUM09G20860, OGLUM09G20880, OGLUM09G20910, OGLUM09G20920, OGLUM09G20960, OGLUM09G21020, OGLUM09G21050, OGLUM09G21060, OGLUM09G21090, OGLUM09G21110,
OGLUM09G21130, OGLUM09G21150, OGLUM09G21170, OGLUM09G21200, OGLUM09G21220, OGLUM09G21270, OGLUM10G00010, OGLUM10G00060, OGLUM10G00100, OGLUM10G00120, OGLUM10G00130, OGLUM10G00140, OGLUM10G00170, OGLUM10G00210, OGLUM10G00220, OGLUM10G00240, OGLUM10G00250, OGLUM10G00270, OGLUM10G00290, OGLUM10G00360, OGLUM10G00400, OGLUM10G00440, OGLUM10G00460, OGLUM10G00470, OGLUM10G00510,
OGLUM10G00530, OGLUM10G00570, OGLUM10G00610, OGLUM10G00620, OGLUM10G00660, OGLUM10G00690, OGLUM10G00720, OGLUM10G00780, OGLUM10G00790, OGLUM10G00810, OGLUM10G00820, OGLUM10G00830, OGLUM10G00900, OGLUM10G00960, OGLUM10G00980, OGLUM10G01020, OGLUM10G01070, OGLUM10G01080, OGLUM10G01120, OGLUM10G01150, OGLUM10G01200, OGLUM10G01220, OGLUM10G01230, OGLUM10G01240, OGLUM10G01250,
OGLUM10G01310, OGLUM10G01320, OGLUM10G01330, OGLUM10G01340, OGLUM10G01390, OGLUM10G01420, OGLUM10G01440, OGLUM10G01450, OGLUM10G01460, OGLUM10G01510, OGLUM10G01520, OGLUM10G01570, OGLUM10G01630, OGLUM10G01640, OGLUM10G01690, OGLUM10G01700, OGLUM10G01820, OGLUM10G01830, OGLUM10G01840, OGLUM10G01870, OGLUM10G01880, OGLUM10G01890, OGLUM10G01920, OGLUM10G01930, OGLUM10G01950,
OGLUM10G01960, OGLUM10G01970, OGLUM10G02060, OGLUM10G02080, OGLUM10G02090, OGLUM10G02110, OGLUM10G02130, OGLUM10G02140, OGLUM10G02200, OGLUM10G02230, OGLUM10G02250, OGLUM10G02260, OGLUM10G02270, OGLUM10G02280, OGLUM10G02310, OGLUM10G02350, OGLUM10G02360, OGLUM10G02370, OGLUM10G02390, OGLUM10G02400, OGLUM10G02410, OGLUM10G02430, OGLUM10G02440, OGLUM10G02510, OGLUM10G02520,
OGLUM10G02540, OGLUM10G02600, OGLUM10G02620, OGLUM10G02630, OGLUM10G02650, OGLUM10G02670, OGLUM10G02700, OGLUM10G02710, OGLUM10G02720, OGLUM10G02750, OGLUM10G02800, OGLUM10G02810, OGLUM10G02840, OGLUM10G02850, OGLUM10G02910, OGLUM10G02920, OGLUM10G02980, OGLUM10G02990, OGLUM10G03000, OGLUM10G03040, OGLUM10G03120, OGLUM10G03140, OGLUM10G03180, OGLUM10G03190, OGLUM10G03220,
OGLUM10G03230, OGLUM10G03330, OGLUM10G03420, OGLUM10G03440, OGLUM10G03450, OGLUM10G03470, OGLUM10G03510, OGLUM10G03540, OGLUM10G03550, OGLUM10G03590, OGLUM10G03610, OGLUM10G03640, OGLUM10G03650, OGLUM10G03690, OGLUM10G03730, OGLUM10G03740, OGLUM10G03770, OGLUM10G03780, OGLUM10G03810, OGLUM10G03840, OGLUM10G03860, OGLUM10G03880, OGLUM10G03890, OGLUM10G03910, OGLUM10G03980,
OGLUM10G04010, OGLUM10G04090, OGLUM10G04100, OGLUM10G04110, OGLUM10G04120, OGLUM10G04140, OGLUM10G04150, OGLUM10G04180, OGLUM10G04190, OGLUM10G04200, OGLUM10G04220, OGLUM10G04230, OGLUM10G04250, OGLUM10G04270, OGLUM10G04330, OGLUM10G04390, OGLUM10G04550, OGLUM10G04560, OGLUM10G04570, OGLUM10G04710, OGLUM10G04740, OGLUM10G04830, OGLUM10G04850, OGLUM10G04890, OGLUM10G04980,
OGLUM10G05020, OGLUM10G05060, OGLUM10G05080, OGLUM10G05120, OGLUM10G05160, OGLUM10G05200, OGLUM10G05230, OGLUM10G05240, OGLUM10G05290, OGLUM10G05300, OGLUM10G05330, OGLUM10G05360, OGLUM10G05390, OGLUM10G05440, OGLUM10G05450, OGLUM10G05460, OGLUM10G05550, OGLUM10G05600, OGLUM10G05650, OGLUM10G05730, OGLUM10G05740, OGLUM10G05770, OGLUM10G05780, OGLUM10G05790, OGLUM10G05950,
OGLUM10G05980, OGLUM10G06230, OGLUM10G06270, OGLUM10G06320, OGLUM10G06410, OGLUM10G06420, OGLUM10G06470, OGLUM10G06510, OGLUM10G06530, OGLUM10G06550, OGLUM10G06580, OGLUM10G06590, OGLUM10G06620, OGLUM10G06670, OGLUM10G06680, OGLUM10G06730, OGLUM10G06810, OGLUM10G06840, OGLUM10G06850, OGLUM10G06880, OGLUM10G06900, OGLUM10G06910, OGLUM10G06930, OGLUM10G06980, OGLUM10G07000,
OGLUM10G07030, OGLUM10G07040, OGLUM10G07050, OGLUM10G07070, OGLUM10G07210, OGLUM10G07220, OGLUM10G07260, OGLUM10G07270, OGLUM10G07300, OGLUM10G07350, OGLUM10G07360, OGLUM10G07410, OGLUM10G07420, OGLUM10G07430, OGLUM10G07450, OGLUM10G07460, OGLUM10G07490, OGLUM10G07510, OGLUM10G07550, OGLUM10G07580, OGLUM10G07590, OGLUM10G07600, OGLUM10G07610, OGLUM10G07620, OGLUM10G07680,
OGLUM10G07690, OGLUM10G07720, OGLUM10G07790, OGLUM10G07800, OGLUM10G07810, OGLUM10G07820, OGLUM10G07870, OGLUM10G07900, OGLUM10G07910, OGLUM10G07950, OGLUM10G07960, OGLUM10G08000, OGLUM10G08010, OGLUM10G08020, OGLUM10G08030, OGLUM10G08040, OGLUM10G08080, OGLUM10G08130, OGLUM10G08140, OGLUM10G08150, OGLUM10G08160, OGLUM10G08200, OGLUM10G08250, OGLUM10G08290, OGLUM10G08300,
OGLUM10G08320, OGLUM10G08330, OGLUM10G08340, OGLUM10G08350, OGLUM10G08360, OGLUM10G08420, OGLUM10G08430, OGLUM10G08440, OGLUM10G08450, OGLUM10G08470, OGLUM10G08480, OGLUM10G08510, OGLUM10G08520, OGLUM10G08540, OGLUM10G08600, OGLUM10G08620, OGLUM10G08630, OGLUM10G08650, OGLUM10G08670, OGLUM10G08680, OGLUM10G08690, OGLUM10G08700, OGLUM10G08710, OGLUM10G08720, OGLUM10G08730,
OGLUM10G08740, OGLUM10G08760, OGLUM10G08780, OGLUM10G08800, OGLUM10G08840, OGLUM10G08900, OGLUM10G08910, OGLUM10G08920, OGLUM10G08930, OGLUM10G08940, OGLUM10G08960, OGLUM10G08990, OGLUM10G09000, OGLUM10G09010, OGLUM10G09020, OGLUM10G09030, OGLUM10G09040, OGLUM10G09060, OGLUM10G09140, OGLUM10G09200, OGLUM10G09220, OGLUM10G09290, OGLUM10G09330, OGLUM10G09340, OGLUM10G09350,
OGLUM10G09370, OGLUM10G09440, OGLUM10G09450, OGLUM10G09480, OGLUM10G09490, OGLUM10G09510, OGLUM10G09520, OGLUM10G09550, OGLUM10G09560, OGLUM10G09570, OGLUM10G09600, OGLUM10G09610, OGLUM10G09620, OGLUM10G09630, OGLUM10G09640, OGLUM10G09650, OGLUM10G09670, OGLUM10G09680, OGLUM10G09730, OGLUM10G09760, OGLUM10G09790, OGLUM10G09800, OGLUM10G09830, OGLUM10G09870, OGLUM10G09890,
OGLUM10G09960, OGLUM10G09980, OGLUM10G10030, OGLUM10G10100, OGLUM10G10110, OGLUM10G10130, OGLUM10G10140, OGLUM10G10150, OGLUM10G10160, OGLUM10G10200, OGLUM10G10260, OGLUM10G10350, OGLUM10G10370, OGLUM10G10380, OGLUM10G10390, OGLUM10G10400, OGLUM10G10460, OGLUM10G10470, OGLUM10G10490, OGLUM10G10500, OGLUM10G10530, OGLUM10G10540, OGLUM10G10550, OGLUM10G10580, OGLUM10G10590,
OGLUM10G10620, OGLUM10G10630, OGLUM10G10640, OGLUM10G10670, OGLUM10G10680, OGLUM10G10700, OGLUM10G10710, OGLUM10G10740, OGLUM10G10760, OGLUM10G10770, OGLUM10G10790, OGLUM10G10950, OGLUM10G10960, OGLUM10G10980, OGLUM10G10990, OGLUM10G11000, OGLUM10G11040, OGLUM10G11060, OGLUM10G11070, OGLUM10G11080, OGLUM10G11150, OGLUM10G11160, OGLUM10G11170, OGLUM10G11210, OGLUM10G11250,
OGLUM10G11270, OGLUM10G11280, OGLUM10G11290, OGLUM10G11320, OGLUM10G11330, OGLUM10G11390, OGLUM10G11430, OGLUM10G11440, OGLUM10G11470, OGLUM10G11490, OGLUM10G11500, OGLUM10G11530, OGLUM10G11590, OGLUM10G11650, OGLUM10G11670, OGLUM10G11860, OGLUM10G11870, OGLUM10G11890, OGLUM10G11920, OGLUM10G11930, OGLUM10G11940, OGLUM10G11960, OGLUM10G11970, OGLUM10G11980, OGLUM10G11990,
OGLUM10G12070, OGLUM10G12080, OGLUM10G12100, OGLUM10G12110, OGLUM10G12140, OGLUM10G12170, OGLUM10G12180, OGLUM10G12190, OGLUM10G12200, OGLUM10G12220, OGLUM10G12250, OGLUM10G12260, OGLUM10G12300, OGLUM10G12310, OGLUM10G12340, OGLUM10G12360, OGLUM10G12380, OGLUM10G12400, OGLUM10G12420, OGLUM10G12440, OGLUM10G12450, OGLUM10G12470, OGLUM10G12490, OGLUM10G12510, OGLUM10G12530,
OGLUM10G12590, OGLUM10G12630, OGLUM10G12650, OGLUM10G12660, OGLUM10G12690, OGLUM10G12700, OGLUM10G12740, OGLUM10G12780, OGLUM10G12810, OGLUM10G12870, OGLUM10G12910, OGLUM10G12960, OGLUM10G12970, OGLUM10G12980, OGLUM10G13000, OGLUM10G13060, OGLUM10G13070, OGLUM10G13080, OGLUM10G13110, OGLUM10G13150, OGLUM10G13160, OGLUM10G13240, OGLUM10G13250, OGLUM10G13260, OGLUM10G13270,
OGLUM10G13310, OGLUM10G13320, OGLUM10G13340, OGLUM10G13410, OGLUM10G13440, OGLUM10G13470, OGLUM10G13510, OGLUM10G13520, OGLUM10G13550, OGLUM10G13580, OGLUM10G13600, OGLUM10G13630, OGLUM10G13640, OGLUM10G13660, OGLUM10G13680, OGLUM10G13690, OGLUM10G13720, OGLUM10G13740, OGLUM10G13760, OGLUM10G13770, OGLUM10G13790, OGLUM10G13810, OGLUM10G13870, OGLUM10G13890, OGLUM10G13910
